Glycine biosynthesis in Stakelama sediminis

Class: Amino-acid biosynthesis. Proteins placed by automatic annotation (unreviewed entries).

Sub-pathway: glycine from L-serine
Step 1 of 1: glycine hydroxymethyltransferase (EC 2.1.2.1). Genes: glyA (FHR23_000899, A0A840YWR7)
  (6R)-5,10-methylene-5,6,7,8-tetrahydrofolate + glycine + H2O = (6S)-5,6,7,8-tetrahydrofolate + L-serine [RHEA:15481]
